Flavobacterium sp. CBA20B-1
===========================

Carbohydrate-active enzymes of this genome, by CAZy family (locus or protein name [GenBank protein]).
Taxonomy ID: 2918454
Lineage: cellular organisms; Bacteria; Pseudomonadati; FCB group; Bacteroidota/Chlorobiota group; Bacteroidota; Flavobacteriia; Flavobacteriales; Flavobacteriaceae; Flavobacterium; unclassified Flavobacterium
Glycoside Hydrolases (GH) in 6 proteins; GlycosylTransferases (GT) in 37 proteins; Carbohydrate Esterases (CE) in 2 proteins; Carbohydrate-Binding Modules (CBM) in 3 proteins

GH3 (1): MG290_05020 [WCM43036.1]
GH23 (2): MG290_01260 [WCM42328.1]; MG290_14590 [WCM43549.1]
GH25 (1): MG290_05515 [WCM43128.1]
GH73+CBM50 (1): MG290_08840 (fragment) [WCM41066.1]
GH171 (1): MG290_13045 [WCM41853.1]
GT1 (1): MG290_09040 [WCM41101.1]
GT2 (15): MG290_03710 [WCM42800.1]; MG290_09505 [WCM41192.1]; MG290_04930 [WCM43019.1]; MG290_02765 [WCM42613.1]; MG290_02080 [WCM42482.1]; MG290_02540 [WCM42570.1]; MG290_00840 [WCM42249.1]; MG290_06965 [WCM43392.1]; MG290_02085 [WCM42483.1]; MG290_06670 [WCM43339.1]; MG290_02070 [WCM42480.1]; MG290_04920 [WCM43017.1]; MG290_06290 [WCM43264.1]; MG290_01495 [WCM42370.1]; MG290_06655 [WCM43336.1]
GT4 (7): MG290_04960 [WCM43025.1]; MG290_04945 [WCM43022.1]; MG290_02075 [WCM42481.1]; MG290_05015 (BshA) [WCM43035.1]; MG290_09495 [WCM41190.1]; MG290_00855 [WCM42252.1]; MG290_09485 [WCM41188.1]
GT5 (1): MG290_08640 (fragment) [WCM41026.1]
GT9 (2): MG290_09950 [WCM41278.1]; MG290_02220 [WCM42509.1]
GT19 (1): MG290_05485 (LpxB) [WCM43123.1]
GT28 (1): MG290_11445 (MurG) [WCM41558.1]
GT30 (1): MG290_02495 [WCM42562.1]
GT51 (2): MG290_07185 (MtgA) [WCM43436.1]; MG290_10515 [WCM41389.1]
GT119 (2): MG290_04205 (RodA) [WCM42896.1]; MG290_11440 [WCM41557.1]
GT121 (1): MG290_09490 [WCM41189.1]
GTnc (3): MG290_07730 [WCM40867.1]; MG290_03845 [WCM42826.1]; MG290_05240 [WCM43077.1]
CE11 (1): MG290_01305 [WCM42335.1]
CE14 (1): MG290_12710 (Bshb1) [WCM41791.1]
CBM50 (1): MG290_06420 (LysM) [WCM43290.1]
CBM50+CBM50+CBM50+CBM50 (1): MG290_01585 [WCM42387.1]